Purine synthesis in Clostridium spiroforme DSM 1552
Subsystem of AGORA2 Clostridium spiroforme DSM 1552, a genome-scale metabolic model of Clostridium spiroforme DSM 1552, version 2.01. It holds 11 reactions and 10 genes.

reaction | equation | compartment | EC | gene rule | PMID
adenylsuccinate lyase | N6-(1,2-Dicarboxyethyl)-AMP ⇌ AMP + Fumarate | cytosol | 4.3.2.2 | 428126.7.peg.1044 | -
adenylosuccinate lyase | (S)-2-[5-Amino-1-(5-phospho-D-ribosyl)imidazole-4-carboxamido]succinate ⇌ 5-Amino-1-(5-Phospho-D-ribosyl)imidazole-4-carboxamide + Fumarate | cytosol | 4.3.2.2 | 428126.7.peg.1044 | -
Phosphoribosylaminoimidazolecarboxamide Formyltransferase | 10-Formyltetrahydrofolate + 5-Amino-1-(5-Phospho-D-ribosyl)imidazole-4-carboxamide ⇌ 5-Formamido-1-(5-phospho-D-ribosyl)imidazole-4-carboxamide + 5,6,7,8-Tetrahydrofolate | cytosol | 2.1.2.3 | 428126.7.1041_12.peg | -
IMP Cyclohydrolase | H2O + IMP ⇌ 5-Formamido-1-(5-phospho-D-ribosyl)imidazole-4-carboxamide | cytosol | 2.1.2.3, 3.5.4.10 | 428126.7.1041_12.peg | -
Glutamine Phosphoribosyldiphosphate Amidotransferase | L-glutamine + H2O + 5-Phospho-alpha-D-ribose 1-diphosphate → L-glutamate + Diphosphate + 5-Phospho-beta-D-ribosylamine | cytosol | 2.4.2.14 | 428126.7.1316.peg or 428126.7.1925.peg | -
phosphoribosylglycinamide synthetase | ATP + Glycine + 5-Phospho-beta-D-ribosylamine → ADP + N1-(5-Phospho-D-ribosyl)glycinamide + H+ + phosphate | cytosol | 6.3.4.13 | 428126.7.1042.peg | -
phosphoribosylglycinamide formyltransferase, irreversible | 10-Formyltetrahydrofolate + N1-(5-Phospho-D-ribosyl)glycinamide → N2-Formyl-N1-(5-phospho-D-ribosyl)glycinamide + H+ + 5,6,7,8-Tetrahydrofolate | cytosol | 2.1.2.2 | 428126.7.1040_3.peg | -
Phosphoribosylformylglycinamidine Synthase | ATP + N2-Formyl-N1-(5-phospho-D-ribosyl)glycinamide + L-glutamine + H2O → ADP + 2-(Formamido)-N1-(5-phospho-D-ribosyl)acetamidine + L-glutamate + H+ + phosphate | cytosol | 6.3.5.3 | 428126.7.1043_5_6.peg or 428126.7.1043_5_6.peg | -
phosphoribosylaminoimidazole synthase | ATP + 2-(Formamido)-N1-(5-phospho-D-ribosyl)acetamidine → ADP + 5-amino-1-(5-phospho-D-ribosyl)imidazole + 2 H+ + phosphate | cytosol | 6.3.3.1 | 428126.7.1039_8.peg | -
Phosphoribosylaminoimidazole carboxylase | 5-amino-1-(5-phospho-D-ribosyl)imidazole + ATP + Bicarbonate → 5-amino-1-(5-phospho-D-ribosyl)imidazole-4-carboxylate + ADP + H+ + phosphate | cytosol | 4.1.1.21 | 428126.7.1037_22.peg | -
phosphoribosylaminoimidazolesuccinocarboxamide synthase | 5-amino-1-(5-phospho-D-ribosyl)imidazole-4-carboxylate + L-aspartate + ATP → (S)-2-[5-Amino-1-(5-phospho-D-ribosyl)imidazole-4-carboxamido]succinate + ADP + H+ + phosphate | cytosol | 6.3.2.6 | 428126.7.1038_10.peg | -